Organism: Actinopolyspora alba. Proteins placed by automatic annotation (unreviewed entries).

Sub-pathway: L-glutamate from L-proline
Step 1 of 2: proline dehydrogenase (EC 1.5.5.2). Genes: SAMN04487819_107202 (A0A1I1XIB7)
  L-proline + a quinone = (S)-1-pyrroline-5-carboxylate + a quinol + H(+) [RHEA:23784]
Step 2 of 2: L-glutamate gamma-semialdehyde dehydrogenase (EC 1.2.1.88). Genes: SAMN04487819_107203 (A0A1I1XKF7)
  L-glutamate 5-semialdehyde + NAD(+) + H2O = L-glutamate + NADH + 2 H(+) [RHEA:30235]

Pathway: L-proline degradation into L-glutamate (amino-acid degradation) in Actinopolyspora alba.
